Peptidoglycan biosynthesis in Ehrlichia chaffeensis str. Arkansas

Class: Cell wall biogenesis. Proteins placed by automatic annotation (unreviewed entries).

Other members. Genes: ECH_1067 (Q2GFD1)
